One subsystem of Gut microbiome atlas model msp_1831, a genome-scale metabolic model of unclassified Lachnospiraceae (metagenomic species pangenome msp_1831): 3 reactions.
The model file names no subsystems; reactions are grouped by the subsystem or pathway that their identifiers have in BiGG, VMH, KEGG or MetaCyc, so a group may be only a fragment of its pathway.

reaction | equation | compartment | EC | gene rule | PMID
L-Glutamate racemase | L-Glutamate <=> D-Glutamate | cytosol | 5.1.1.3 | - | -
UDP-N-acetylmuramoyl-L-alanine:D-glutamate ligase(ADP-forming) | ATP + D-Glutamate + UDP-N-acetylmuramoyl-L-alanine => ADP + Phosphate + H+ + UDP-N-acetylmuramoyl-L-alanyl-D-glutamate | cytosol | 6.3.2.9 | - | -
UDP-N-acetylmuramate:L-alanine ligase (ADP-forming) | ATP + L-Alanine + UDP-MurNAc => ADP + Phosphate + H+ + UDP-N-acetylmuramoyl-L-alanine | cytosol | 6.3.2.8 | - | -

Subsystem: D-Glutamine and D-glutamate metabolism